MapMan bin: Cell cycle organisation > DNA replication > elongation > DNA-tracking platform > sliding clamp protein (PCNA)
Species: Sorghum bicolor
Database: MapMan bin assignment (PLAZA 5.0)
Identifier: 13.2.3.4.1
Parent bin: Cell cycle organisation > DNA replication > elongation > DNA-tracking platform

Genes assigned to this bin (2):
- LOC8056408 (proliferating cell nuclear antigen)
- LOC8054479 (proliferating cell nuclear antigen)
